# Polyamine metabolism

Organism: Zoysia japonica ssp. nagirizaki
Source: MapMan bin assignment (PLAZA 5.0)

Polyamine metabolism > putrescine biosynthesis (10):
Zjn_sc00006.1.g01190.1.sm.mkhc, Zjn_sc00017.1.g04010.1.sm.mkhc, Zjn_sc00020.1.g01780.1.sm.mkhc, Zjn_sc00050.1.g00200.1.sm.mk, Zjn_sc00050.1.g01100.1.am.mk, Zjn_sc00067.1.g02230.1.sm.mk, Zjn_sc00141.1.g00060.1.sm.mk, Zjn_sc00177.1.g00370.1.am.mk, Zjn_sc00194.1.g00170.1.sm.mk, Zjn_sc00194.1.g00180.1.sm.mkhc

Polyamine metabolism > spermidine biosynthesis (5):
- Zjn_sc00008.1.g08120.1.am.mkhc
- Zjn_sc00017.1.g00830.1.am.mkhc
- Zjn_sc00018.1.g04330.1.am.mkhc
- Zjn_sc00018.1.g07600.1.sm.mk
- Zjn_sc00037.1.g01820.1.cf.mkhc

Polyamine metabolism > polyamine conjugation (1):
Zjn_sc00003.1.g12170.1.sm.mk

Polyamine metabolism > polyamine degradation (12):
Zjn_sc00001.1.g06190.1.am.mkhc, Zjn_sc00003.1.g09580.1.sm.mkhc, Zjn_sc00004.1.g10400.1.am.mkhc, Zjn_sc00004.1.g13090.1.sm.mkhc, Zjn_sc00023.1.g03600.1.am.mkhc, Zjn_sc00023.1.g06200.1.sm.mkhc, Zjn_sc00023.1.g06210.1.sm.mkhc, Zjn_sc00029.1.g03880.1.am.mk, Zjn_sc00032.1.g00770.1.am.mkhc, Zjn_sc00032.1.g00790.1.sm.mkhc, Zjn_sc00032.1.g01900.1.sm.mkhc, Zjn_sc00164.1.g00160.1.am.mk

Identifier: 8
Child terms with annotated genes: Polyamine metabolism > putrescine biosynthesis (10); Polyamine metabolism > spermidine biosynthesis (5); Polyamine metabolism > polyamine conjugation (1); Polyamine metabolism > polyamine degradation (12)
